Murein Biosynthesis in Campylobacter volucris LMG 24379
Subsystem of EMBL GEMs Campylobacter volucris LMG 24379, a genome-scale metabolic model of Campylobacter volucris LMG 24379. It holds 7 reactions and 6 genes.
The model file names no subsystems; reactions are grouped by the subsystem or pathway that their identifiers have in BiGG, VMH, KEGG or MetaCyc, so a group may be only a fragment of its pathway.

1. N-Acetylneuraminate pyruvate-lyase, EC 2.5.1.56
   N-Acetyl-D-mannosamine + H2O + Phosphoenolpyruvate -> N-Acetylneuraminate + Phosphate  (cytosol)
   Genes: neuB [WP_039665930_1]

2. Murein polymerizing transglycosylase
   2 Undecaprenyl-diphospho-N-acetylmuramoyl-(N-acetylglucosamine)-L-ala-D-glu-meso-2,6-diaminopimeloyl-D-ala-D-ala [cytosol] -> 2 H+ [cytosol] + 2 Undecaprenyl diphosphate [cytosol] + Two linked disacharide pentapeptide murein units (uncrosslinked, middle of chain) [periplasm]
   Genes: CVOLT_RS05280 [WP_039665774_1] or WP_039666148.1 or CVOLT_RS05310 [WP_039666292_1] or (murJ [WP_039665402_1] and WP_039666148.1)

3. Murein crosslinking transpeptidase 1A:(A2pm->D-ala) (periplasm)
   Two linked disacharide pentapeptide murein units (uncrosslinked, middle of chain) -> D-Alanine + Two disacharide linked murein units, pentapeptide crosslinked tetrapeptide (A2pm->D-ala) (middle of chain)  (periplasm)
   Genes: mrdA [WP_039665429_1]

4. Murein D,D-carboxypeptidase (murein5px4p) (periplasm), EC 3.4.16.4
   H2O + Two disacharide linked murein units, pentapeptide crosslinked tetrapeptide (A2pm->D-ala) (middle of chain) -> D-Alanine + Two disacharide linked murein units, tetrapeptide corsslinked tetrapeptide (A2pm->D-ala) (middle of chain)  (periplasm)

5. Murein polymerizing transglycosylase 2 (three linked units)
   Undecaprenyl-diphospho-N-acetylmuramoyl-(N-acetylglucosamine)-L-ala-D-glu-meso-2,6-diaminopimeloyl-D-ala-D-ala [cytosol] + Two linked disacharide pentapeptide murein units (uncrosslinked, middle of chain) [periplasm] -> H+ [cytosol] + Undecaprenyl diphosphate [cytosol] + Three linked disacharide pentapeptide murein units (uncrosslinked, middle of chain) [periplasm]
   Genes: WP_039666148.1 or (murJ [WP_039665402_1] and WP_039666148.1)

6. Murein crosslinking transpeptidase 1A:(A2pm->D-ala) (periplasm)
   Three linked disacharide pentapeptide murein units (uncrosslinked, middle of chain) -> 2 D-Alanine + Three disacharide linked murein units (pentapeptide crosslinked tetrapeptide (A2pm->D-ala) tetrapeptide corsslinked tetrapeptide (A2pm->D-ala)) (middle of chain)  (periplasm)
   Genes: mrdA [WP_039665429_1]

7. Murein D,D-carboxypeptidase (murein5px4px4p) (periplasm), EC 3.4.16.4
   H2O + Three disacharide linked murein units (pentapeptide crosslinked tetrapeptide (A2pm->D-ala) tetrapeptide corsslinked tetrapeptide (A2pm->D-ala)) (middle of chain) -> D-Alanine + Three disacharide linked murein units (tetrapeptide crosslinked tetrapeptide (A2pm->D-ala) & tetrapeptide corsslinked tetrapeptide (A2pm->D-ala)) (middle of chain)  (periplasm)